Protein biosynthesis > ribosome biogenesis > small ribosomal subunit (SSU) > SSU processome > pre-40S ribosomal subunit nuclear assembly > UtpB module > assembly factor (PWP2/UTP1)
Brachypodium distachyon, MapMan bin assignment (PLAZA 5.0)

Identifier: 17.1.3.2.1.3.5
Parent bin: Protein biosynthesis > ribosome biogenesis > small ribosomal subunit (SSU) > SSU processome > pre-40S ribosomal subunit nuclear assembly > UtpB module

Genes assigned to this bin (1):
- LOC100826227 (periodic tryptophan protein 2)
